Organism: Vreelandella songnenensis. Proteins placed by automatic annotation (unreviewed entries).

Sub-pathway: CDP-diacylglycerol from sn-glycerol 3-phosphate
Step 3 of 3: phosphatidate cytidylyltransferase (EC 2.7.7.41). Genes: B0H98_10970 (A0A2T0UYS4)
  a 1,2-diacyl-sn-glycero-3-phosphate + CTP + H(+) = a CDP-1,2-diacyl-sn-glycerol + diphosphate [RHEA:16229]

Pathway: CDP-diacylglycerol biosynthesis (phospholipid metabolism) in Vreelandella songnenensis.
